L-leucine biosynthesis in Nitrosopumilus ureiphilus

Class: Amino-acid biosynthesis. Proteins placed by automatic annotation (unreviewed entries).

Sub-pathway: L-leucine from 3-methyl-2-oxobutanoate
Step 2 of 4: 3-isopropylmalate dehydratase (EC 4.2.1.33). Genes: leuC (C5F50_03080, A0A7D5M420), leuD (C5F50_03085, A0A7D5M453), leuC (C5F50_03070, A0A7D5M782)
  (2R,3S)-3-isopropylmalate = (2S)-2-isopropylmalate [RHEA:32287]
Step 4 of 4: branched-chain-amino-acid transaminase (EC 2.6.1.42). Genes: ilvE (C5F50_01225, A0A7D5MA18)
  L-isoleucine + 2-oxoglutarate = (S)-3-methyl-2-oxopentanoate + L-glutamate [RHEA:24801]
  L-valine + 2-oxoglutarate = 3-methyl-2-oxobutanoate + L-glutamate [RHEA:24813]
  L-leucine + 2-oxoglutarate = 4-methyl-2-oxopentanoate + L-glutamate [RHEA:18321]
Step 4 of 4: branched-chain-amino-acid transaminase (EC 2.6.1.42). Genes: ilvE (C5F50_01605, A0A7D5R540)
  L-valine + 2-oxoglutarate = 3-methyl-2-oxobutanoate + L-glutamate [RHEA:24813]
  L-isoleucine + 2-oxoglutarate = (S)-3-methyl-2-oxopentanoate + L-glutamate [RHEA:24801]
  L-leucine + 2-oxoglutarate = 4-methyl-2-oxopentanoate + L-glutamate [RHEA:18321]
